MapMan bin: Cell wall organisation > hemicellulose > xylan > biosynthesis > glucuronosyltransferase activities
Species: Asparagus officinalis
Database: MapMan bin assignment (PLAZA 5.0)
Identifier: 21.2.2.1.2
Parent bin: Cell wall organisation > hemicellulose > xylan > biosynthesis
Child terms with annotated genes: Cell wall organisation > hemicellulose > xylan > biosynthesis > glucuronosyltransferase activities > glucuronosyltransferase (GUX) (5); Cell wall organisation > hemicellulose > xylan > biosynthesis > glucuronosyltransferase activities > glucuronoxylan glucuronosyltransferase (IRX7) (2)

Cell wall organisation > hemicellulose > xylan > biosynthesis > glucuronosyltransferase activities > glucuronosyltransferase (GUX) (5):
evm.TU.AsparagusV1_04.2967.V1.1, evm.TU.AsparagusV1_07.2500.V1.1, evm.TU.AsparagusV1_07.2502.V1.1, evm.TU.AsparagusV1_10.976.V1.1, evm.TU.AsparagusV1_Unassigned.375.V1.1

Cell wall organisation > hemicellulose > xylan > biosynthesis > glucuronosyltransferase activities > glucuronoxylan glucuronosyltransferase (IRX7) (2):
- evm.TU.AsparagusV1_04.1267.V1.1
- evm.TU.AsparagusV1_10.1550.V1.1
